Organism: Aythya fuligula. Proteins placed by automatic annotation (unreviewed entries).

Sub-pathway: AMP from 3',5'-cyclic AMP
Step 1 of 1: 3',5'-cyclic-AMP phosphodiesterase (EC 3.1.4.53). Genes: PDE4B (A0A6J3D9Y5), PDE4C (A0A6J3E7V0), PDE4D (A0A6J3EC54), PDE8B (A0A6J3EF79)
  3',5'-cyclic AMP + H2O = AMP + H(+) [RHEA:25277]

Not placed at a step:
Other members. Genes: PDE8A (A0A6J3DGY9)

Pathway: 3',5'-cyclic AMP degradation (purine metabolism) in Aythya fuligula.
